# Riboflavin metabolism - Methanosarcina sediminis Mfa9
KEGG pathway msds00740
Organism: Methanosarcina sediminis Mfa9
Derived from the reference map by orthology, which does not show that the pathway is active here.
Only part of this genome's gene assignments is listed here.
Class: Metabolism > Metabolism of cofactors and vitamins

Reactions
- 6,7-Dimethyl-8-(D-ribityl)lumazine => Riboflavin. 2 6,7-Dimethyl-8-(D-ribityl)lumazine <=> Riboflavin + 5-Amino-6-(1-D-ribitylamino)uracil (R00066, EC 2.5.1.9). Catalysed by riboflavin synthase: ribC (ACSAZK_04090).
